Osmoregulated periplasmic glucan (OPG) biosynthesis in Pacificitalea manganoxidans

Class: Glycan metabolism. Proteins placed by automatic annotation (unreviewed entries).

Other members. Genes: CBW24_10765 (A0A291M376)
